Purine nucleoside salvage in Xylanimonas oleitrophica

Class: Purine metabolism. Proteins placed by automatic annotation (unreviewed entries).

Member: purine-nucleoside phosphorylase (EC 2.4.2.1). Genes: DNL40_01630 (A0A2W5YJ00)
  a purine 2'-deoxy-D-ribonucleoside + phosphate = a purine nucleobase + 2-deoxy-alpha-D-ribose 1-phosphate [RHEA:36431]
